ecModel_batch_improved (Yeast-Species-GEMs, ec_Schizosaccharomyces_pombe_GEM): Terpenoid backbone biosynthesis
Organism: Schizosaccharomyces pombe
41 reactions and 12 genes.

1. trans-pentaprenyltranstransferase (No1) (r_1047No1)
   isopentenyl diphosphate [mitochondrion] + pentaprenyl diphosphate [mitochondrion] + 0.0075075 prot_O43091 [cytoplasm] => diphosphate [mitochondrion] + hexaprenyl diphosphate [mitochondrion]
   Genes: DPS1_SCHPO

2. acetyl-CoA C-acetyltransferase (No1) (r_0103No1)
   2 acetyl-CoA + 3.0864e-07 prot_Q9UQW6 => acetoacetyl-CoA + CoA  (cytoplasm)
   Genes: THIL_SCHPO

3. hydroxymethylglutaryl CoA synthase (No1) (r_0559No1)
   acetoacetyl-CoA + acetyl-CoA + H2O + 0.0041646 prot_P54874 => 3-hydroxy-3-methylglutaryl-CoA + CoA + H+  (cytoplasm)
   Genes: HMCS_SCHPO

4. hydroxymethylglutaryl CoA reductase (No1) (r_0558No1)
   3-hydroxy-3-methylglutaryl-CoA + 2 H+ + 2 NADPH + 1.50966e-08 prot_Q10283 => (R)-mevalonate + CoA + 2 NADP(+)  (cytoplasm)
   Genes: HMDH_SCHPO

5. mevalonate kinase (atp) (No1) (r_0735No1)
   (R)-mevalonate + ATP + 1.2684e-05 prot_Q09780 => (R)-5-phosphomevalonic acid + ADP + H+  (cytoplasm)
   Genes: KIME_SCHPO

6. phosphomevalonate kinase (No1) (r_0904No1)
   (R)-5-phosphomevalonic acid + ATP + 2.7233e-05 prot_Q9UT88 => (R)-5-diphosphomevalonic acid + ADP  (cytoplasm)
   Genes: ERG8_SCHPO

7. mevalonate pyrophoshate decarboxylase (No1) (r_0739No1)
   (R)-5-diphosphomevalonic acid + ATP + 5.6689e-05 prot_O13963 => ADP + CO2 + isopentenyl diphosphate + phosphate  (cytoplasm)
   Genes: MVD1_SCHPO

8. dimethylallyltranstransferase (No1) (r_0355No1)
   isopentenyl diphosphate + prenyl diphosphate(3-) + 0.00024428 prot_O14230 => diphosphate + geranyl diphosphate  (cytoplasm)
   Genes: FPPS_SCHPO

9. geranyltranstransferase (No1) (r_0462No1)
   geranyl diphosphate + isopentenyl diphosphate + 0.00024428 prot_O14230 => farnesyl diphosphate + diphosphate  (cytoplasm)
   Genes: FPPS_SCHPO

10. isopentenyl-diphosphate D-isomerase (No1) (r_0667No1)
   isopentenyl diphosphate + 1.4543e-06 prot_Q10132 => prenyl diphosphate(3-)  (cytoplasm)
   Genes: IDI1_SCHPO

11. isopentenyl-diphosphate D-isomerase (reversible) (No1) (r_0667_REVNo1)
   prenyl diphosphate(3-) + 1.4543e-06 prot_Q10132 => isopentenyl diphosphate  (cytoplasm)
   Genes: IDI1_SCHPO

12. mevalonate kinase (ctp) (No1) (r_0736No1)
   (R)-mevalonate + CTP + 1.2684e-05 prot_Q09780 => (R)-5-phosphomevalonic acid + CDP + H+  (cytoplasm)
   Genes: KIME_SCHPO

13. mevalonate kinase (gtp) (No1) (r_0737No1)
   (R)-mevalonate + GTP + 1.2684e-05 prot_Q09780 => (R)-5-phosphomevalonic acid + GDP + H+  (cytoplasm)
   Genes: KIME_SCHPO

14. mevalonate kinase (UTP) (No1) (r_0738No1)
   (R)-mevalonate + UTP + 1.2684e-05 prot_Q09780 => (R)-5-phosphomevalonic acid + H+ + UDP  (cytoplasm)
   Genes: KIME_SCHPO

15. acetyl-CoA C-acetyltransferase (reversible) (No1) (r_0103_REVNo1)
   acetoacetyl-CoA + CoA + 2.7778e-07 prot_Q9UQW6 => 2 acetyl-CoA  (cytoplasm)
   Genes: THIL_SCHPO

16. acetyl-CoA C-acetyltransferase (No1) (r_0104No1)
   2 acetyl-CoA [mitochondrion] + 3.0864e-07 prot_Q9UQW6 [cytoplasm] => acetoacetyl-CoA [mitochondrion] + CoA [mitochondrion]
   Genes: THIL_SCHPO

17. hydroxymethylglutaryl CoA synthase (No1) (r_0560No1)
   acetoacetyl-CoA [mitochondrion] + acetyl-CoA [mitochondrion] + H2O [mitochondrion] + 0.0041646 prot_P54874 [cytoplasm] => 3-hydroxy-3-methylglutaryl-CoA [mitochondrion] + CoA [mitochondrion] + H+ [mitochondrion]
   Genes: HMCS_SCHPO

18. acetyl-CoA C-acetyltransferase (reversible) (No1) (r_0104_REVNo1)
   acetoacetyl-CoA [mitochondrion] + CoA [mitochondrion] + 2.7778e-07 prot_Q9UQW6 [cytoplasm] => 2 acetyl-CoA [mitochondrion]
   Genes: THIL_SCHPO

19. CAAX farnesyltransferase (No1) (r_0249No1)
   4-hydroxybenzoate + nonaprenyl diphosphate + 0.0023148 prot_O13782 + 0.0023148 prot_O60052 => diphosphate + 2 H+ + nonaprenyl 4-hydroxybenzoate  (cytoplasm)
   Genes: FNTB_SCHPO and FNTA_SCHPO

20. CAAX farnesyltransferase (reversible) (No1) (r_0249_REVNo1)
   diphosphate + 2 H+ + nonaprenyl 4-hydroxybenzoate + 0.0023148 prot_O13782 + 0.0023148 prot_O60052 => 4-hydroxybenzoate + nonaprenyl diphosphate  (cytoplasm)
   Genes: FNTB_SCHPO and FNTA_SCHPO

21. cis-prenyltransferase step 01 (No1) (r_0281No1)
   farnesyl diphosphate [lipid particle] + isopentenyl diphosphate [lipid particle] + 8.4175e-05 prot_O14171 [cytoplasm] => diphosphate [lipid particle] + geranylgeranyl diphosphate [lipid particle]
   Genes: YE54_SCHPO

22. cis-prenyltransferase step 02 (No1) (r_0282No1)
   geranylgeranyl diphosphate [lipid particle] + isopentenyl diphosphate [lipid particle] + 0.00081699 prot_O14171 [cytoplasm] => diphosphate [lipid particle] + pentaprenyl diphosphate [lipid particle]
   Genes: YE54_SCHPO

23. cis-prenyltransferase step 03 (No1) (r_0283No1)
   isopentenyl diphosphate [lipid particle] + pentaprenyl diphosphate [lipid particle] + 0.0075075 prot_O14171 [cytoplasm] => diphosphate [lipid particle] + hexaprenyl diphosphate [lipid particle]
   Genes: YE54_SCHPO

24. cis-prenyltransferase step 04 (No1) (r_0284No1)
   hexaprenyl diphosphate [lipid particle] + isopentenyl diphosphate [lipid particle] + 0.0075075 prot_O14171 [cytoplasm] => diphosphate [lipid particle] + heptaprenyl diphosphate [lipid particle]
   Genes: YE54_SCHPO

25. cis-prenyltransferase step 05 (No1) (r_0285No1)
   heptaprenyl diphosphate [lipid particle] + isopentenyl diphosphate [lipid particle] + 0.0075075 prot_O14171 [cytoplasm] => diphosphate [lipid particle] + octaprenyl diphosphate [lipid particle]
   Genes: YE54_SCHPO

26. cis-prenyltransferase step 06 (No1) (r_0286No1)
   isopentenyl diphosphate [lipid particle] + octaprenyl diphosphate [lipid particle] + 0.0075075 prot_O14171 [cytoplasm] => diphosphate [lipid particle] + nonaprenyl diphosphate [lipid particle]
   Genes: YE54_SCHPO

27. cis-prenyltransferase step 07 (No1) (r_0287No1)
   isopentenyl diphosphate [lipid particle] + nonaprenyl diphosphate [lipid particle] + 0.0075075 prot_O14171 [cytoplasm] => decaprenyl diphosphate [lipid particle] + diphosphate [lipid particle]
   Genes: YE54_SCHPO

28. cis-prenyltransferase step 08 (No1) (r_0288No1)
   decaprenyl diphosphate [lipid particle] + isopentenyl diphosphate [lipid particle] + 0.0075075 prot_O14171 [cytoplasm] => diphosphate [lipid particle] + undecaprenyl diphosphate [lipid particle]
   Genes: YE54_SCHPO

29. cis-prenyltransferase step 09 (No1) (r_0289No1)
   isopentenyl diphosphate [lipid particle] + undecaprenyl diphosphate [lipid particle] + 0.0075075 prot_O14171 [cytoplasm] => diphosphate [lipid particle] + dodecaprenyl diphosphate [lipid particle]
   Genes: YE54_SCHPO

30. cis-prenyltransferase step 10 (No1) (r_0290No1)
   dodecaprenyl diphosphate [lipid particle] + isopentenyl diphosphate [lipid particle] + 0.0075075 prot_O14171 [cytoplasm] => diphosphate [lipid particle] + tridecaprenyl diphosphate [lipid particle]
   Genes: YE54_SCHPO

31. cis-prenyltransferase step 11 (No1) (r_0291No1)
   isopentenyl diphosphate [lipid particle] + tridecaprenyl diphosphate [lipid particle] + 0.0075075 prot_O14171 [cytoplasm] => diphosphate [lipid particle] + tetradecaprenyl diphosphate [lipid particle]
   Genes: YE54_SCHPO

32. cis-prenyltransferase step 12 (No1) (r_0292No1)
   isopentenyl diphosphate [lipid particle] + tetradecaprenyl diphosphate [lipid particle] + 0.0075075 prot_O14171 [cytoplasm] => diphosphate [lipid particle] + pentadecaprenyl diphosphate [lipid particle]
   Genes: YE54_SCHPO

33. cis-prenyltransferase step 13 (No1) (r_0293No1)
   isopentenyl diphosphate [lipid particle] + pentadecaprenyl diphosphate [lipid particle] + 0.0075075 prot_O14171 [cytoplasm] => diphosphate [lipid particle] + hexadecaprenyl diphosphate [lipid particle]
   Genes: YE54_SCHPO

34. cis-prenyltransferase step 14 (No1) (r_0294No1)
   hexadecaprenyl diphosphate [lipid particle] + isopentenyl diphosphate [lipid particle] + 0.0075075 prot_O14171 [cytoplasm] => diphosphate [lipid particle] + heptadecaprenyl diphosphate [lipid particle]
   Genes: YE54_SCHPO

35. cis-prenyltransferase step 15 (No1) (r_0295No1)
   heptadecaprenyl diphosphate [lipid particle] + isopentenyl diphosphate [lipid particle] + 0.0075075 prot_O14171 [cytoplasm] => diphosphate [lipid particle] + octadecaprenyl diphosphate [lipid particle]
   Genes: YE54_SCHPO

36. cis-prenyltransferase step 16 (No1) (r_0296No1)
   isopentenyl diphosphate [lipid particle] + octadecaprenyl diphosphate [lipid particle] + 0.0075075 prot_O14171 [cytoplasm] => diphosphate [lipid particle] + nonadecaprenyl diphosphate [lipid particle]
   Genes: YE54_SCHPO

37. cis-prenyltransferase step 17 (No1) (r_0297No1)
   isopentenyl diphosphate [lipid particle] + nonadecaprenyl diphosphate [lipid particle] + 0.0075075 prot_O14171 [cytoplasm] => diphosphate [lipid particle] + icosaprenyl diphosphate [lipid particle]
   Genes: YE54_SCHPO

38. cis-prenyltransferase step 18 (No1) (r_0298No1)
   icosaprenyl diphosphate [lipid particle] + isopentenyl diphosphate [lipid particle] + 0.0075075 prot_O14171 [cytoplasm] => diphosphate [lipid particle] + henicosaprenyl diphosphate [lipid particle]
   Genes: YE54_SCHPO

39. cis-prenyltransferase step 19 (No1) (r_0299No1)
   henicosaprenyl diphosphate [lipid particle] + isopentenyl diphosphate [lipid particle] + 0.0075075 prot_O14171 [cytoplasm] => diphosphate [lipid particle] + docosaprenyl diphosphate [lipid particle]
   Genes: YE54_SCHPO

40. cis-prenyltransferase step 15 (reversible) (No1) (r_0295_REVNo1)
   diphosphate [lipid particle] + octadecaprenyl diphosphate [lipid particle] + 4.5863e-06 prot_O14171 [cytoplasm] => heptadecaprenyl diphosphate [lipid particle] + isopentenyl diphosphate [lipid particle]
   Genes: YE54_SCHPO

41. cis-prenyltransferase step 14 (reversible) (No1) (r_0294_REVNo1)
   diphosphate [lipid particle] + heptadecaprenyl diphosphate [lipid particle] + 4.5863e-06 prot_O14171 [cytoplasm] => hexadecaprenyl diphosphate [lipid particle] + isopentenyl diphosphate [lipid particle]
   Genes: YE54_SCHPO